Ethanolamine degradation in Rahnella sikkimica

Class: Amine and polyamine degradation. Proteins placed by automatic annotation (unreviewed entries).

Member: ethanolamine ammonia-lyase (EC 4.3.1.7). Genes: eutC (BV494_00850, A0A2L1UKW0), eutB (BV494_00845, A0A2L1UKW4)
  ethanolamine = acetaldehyde + NH4(+) [RHEA:15313]
